One subsystem of EMBL GEMs Bacillus dielmoensis, a genome-scale metabolic model of Bacillus dielmoensis: 6 reactions and 7 genes.
The model file names no subsystems; reactions are grouped by the subsystem or pathway that their identifiers have in BiGG, VMH, KEGG or MetaCyc, so a group may be only a fragment of its pathway.

1. Alanine racemase, EC 5.1.1.1
   L-Alanine <=> D-Alanine  (cytosol)
   Genes: WP_042454584.1

2. D-Amino acid dehydrogenase, EC 1.4.99.1
   D-Alanine + FAD + H2O => FADH2 + Ammonium + Pyruvate  (cytosol)
   Genes: WP_042457038.1

3. L-alanine transaminase, EC 2.6.1.2
   2-Oxoglutarate + L-Alanine <=> L-Glutamate + Pyruvate  (cytosol)
   Genes: WP_042462689.1

4. Aspartate transaminase, EC 2.6.1.1
   2-Oxoglutarate + L-Aspartate <=> L-Glutamate + Oxaloacetate  (cytosol)
   Genes: WP_042457919.1

5. L-asparaginase, EC 3.5.1.38
   L-Asparagine + H2O => L-Aspartate + Ammonium  (cytosol)
   Genes: WP_081798032.1

6. Asparagine synthase (glutamine-hydrolysing), EC 6.3.5.4
   L-Aspartate + ATP + L-Glutamine + H2O => AMP + L-Asparagine + L-Glutamate + H+ + Diphosphate  (cytosol)
   Genes: WP_042455226.1 or WP_042460743.1

Subsystem: Alanine and Aspartate Metabolism